# Sulfoquinovose metabolism - Halopiger xanaduensis
KEGG pathway hxa00566
Organism: Halopiger xanaduensis (Prokaryotes > Archaea > Methanobacteriota > Halopiger)
The steps and any description are KEGG's general ones. This genome's genes are matched to them by orthology.

## Reactions
- UDP-glucose => UDP-6-sulfoquinovose. UDP-glucose + Sulfite <=> UDP-6-sulfoquinovose + H2O (R05775, EC 3.13.1.1). Catalysed by UDP-sulfoquinovose synthase: Halxa_2353.
- (2R)-3-Sulfolactate <=> 3-Sulfopyruvate. (2R)-3-Sulfolactate + NAD+ <=> 3-Sulfopyruvate + NADH + H+ (R07136, EC 1.1.1.37). Catalysed by malate dehydrogenase: Halxa_1475.
